Organism: Actinacidiphila alni. Proteins placed by automatic annotation (unreviewed entries).

Other members. Genes: efp (SAMN05216251_104204, A0A1I2CA83)

Pathway: polypeptide chain elongation (protein biosynthesis) in Actinacidiphila alni.
